Glycerolipid metabolism in Bicyclus anynana

Class: Lipid metabolism. Proteins placed by automatic annotation (unreviewed entries).

Member: diacylglycerol kinase (ATP) (EC 2.7.1.107); acylglycerol kinase (EC 2.7.1.94); ceramide kinase (EC 2.7.1.138). Genes: LOC112043034 (A0A6J1MMC3)
  a 1,2-diacyl-sn-glycerol + ATP = a 1,2-diacyl-sn-glycero-3-phosphate + ADP + H(+) [RHEA:10272]
  1,2-di-(9Z-octadecenoyl)-sn-glycerol + ATP = 1,2-di-(9Z-octadecenoyl)-sn-glycero-3-phosphate + ADP + H(+) [RHEA:40327]
  1-hexadecanoyl-sn-glycerol + ATP = 1-hexadecanoyl-sn-glycero-3-phosphate + ADP + H(+) [RHEA:43308]
  N-(hexanoyl)sphing-4-enine + ATP = N-hexanoylsphing-4-enine 1-phosphate + ADP + H(+) [RHEA:43312]
  2-(5Z,8Z,11Z,14Z-eicosatetraenoyl)-glycerol + ATP = 2-(5Z,8Z,11Z,14Z-eicosatetraenoyl)-sn-glycero-3-phosphate + ADP + H(+) [RHEA:43316]
  a monoacylglycerol + ATP = a monoacyl-sn-glycero-3-phosphate + ADP + H(+) [RHEA:19293]
  a 1-acyl-sn-glycerol + ATP = a 1-acyl-sn-glycero-3-phosphate + ADP + H(+) [RHEA:33747]
  1-(5Z,8Z,11Z,14Z-eicosatetraenoyl)-sn-glycerol + ATP = 1-(5Z,8Z,11Z,14Z-eicosatetraenoyl)-sn-glycero-3-phosphate + ADP + H(+) [RHEA:43328]
  a 2-acylglycerol + ATP = a 2-acyl-sn-glycerol 3-phosphate + ADP + H(+) [RHEA:39847]
  an N-acylsphing-4-enine + ATP = an N-acylsphing-4-enine 1-phosphate + ADP + H(+) [RHEA:17929]
  1-(9Z-octadecenoyl)-sn-glycerol + ATP = 1-(9Z-octadecenoyl)-sn-glycero-3-phosphate + ADP + H(+) [RHEA:41079]
Member: retinol O-fatty-acyltransferase (EC 2.3.1.76); diacylglycerol O-acyltransferase (EC 2.3.1.20). Genes: LOC112054296 (A0A6J1NQ11)
  hexadecane-1,2-diol + 2 hexadecanoyl-CoA = 1,2-O,O-dihexadecanoyl-1,2-hexadecanediol + 2 CoA [RHEA:38211]
  all-trans-retinol + an acyl-CoA = an all-trans-retinyl ester + CoA [RHEA:11488]
  2-(9Z-octadecenoyl)-glycerol + hexadecanoyl-CoA = 1-hexadecanoyl-2-(9Z-octadecenoyl)-sn-glycerol + CoA [RHEA:38071]
  hexadecan-1-ol + hexadecanoyl-CoA = hexadecyl hexadecanoate + CoA [RHEA:38167]
  13-cis-retinol + hexadecanoyl-CoA = 13-cis-retinyl hexadecanoate + CoA [RHEA:55296]
  1,2-di-(9Z-octadecenoyl)-glycerol + (9Z)-octadecenoate + H(+) = 1,2,3-tri-(9Z-octadecenoyl)-glycerol + H2O [RHEA:38379]
  hexadecane-1,2-diol + hexadecanoyl-CoA = 2-hydroxyhexadecyl hexadecanoate + CoA [RHEA:38171]
  1-O-(9Z-octadecenyl)-glycerol + (9Z)-octadecenoyl-CoA = 1-O-(9Z-octadecyl)-3-(9Z-octadecenoyl)-glycerol + CoA [RHEA:55340]
  1-octadecanoyl-2-(5Z,8Z,11Z,14Z-eicosatetraenoyl)-sn-glycerol + (9Z)-octadecenoyl-CoA = 1-octadecanoyl-2-(5Z,8Z,11Z,14Z)-eicosatetraenoyl-3-(9Z)-octadecenoyl-sn-glycerol + CoA [RHEA:38307]
  1,2-di-(9Z-octadecenoyl)-sn-glycerol + (9Z)-octadecenoyl-CoA = 1,2,3-tri-(9Z-octadecenoyl)-glycerol + CoA [RHEA:38219]
  1,2-di-(9Z-octadecenoyl)-sn-glycerol + hexadecanoyl-CoA = 1,2-di-(9Z)-octadecenoyl-3-hexadecanoyl-sn-glycerol + CoA [RHEA:38163]
  an acyl-CoA + a 1,2-diacyl-sn-glycerol = a triacyl-sn-glycerol + CoA [RHEA:10868]
  all-trans-retinol + hexadecanoyl-CoA = all-trans-retinyl hexadecanoate + CoA [RHEA:38175]
  1-O-(9Z-octadecyl)-3-(9Z-octadecenoyl)-glycerol + (9Z)-octadecenoyl-CoA = 1-O-(9Z-octadecenyl)-2,3-di-(9Z-octadecenoyl)glycerol + CoA [RHEA:55344]
  2,3-di-(9Z)-octadecenoyl-sn-glycerol + (9Z)-octadecenoyl-CoA = 1,2,3-tri-(9Z-octadecenoyl)-glycerol + CoA [RHEA:38439]
  1,3-di-(9Z-octadecenoyl)-glycerol + (9Z)-octadecenoyl-CoA = 1,2,3-tri-(9Z-octadecenoyl)-glycerol + CoA [RHEA:38435]
  2-(9Z-octadecenoyl)-glycerol + (9Z)-octadecenoyl-CoA = 1,2-di-(9Z-octadecenoyl)-sn-glycerol + CoA [RHEA:37911]
  1-(9Z-octadecenoyl)-glycerol + (9Z)-octadecenoyl-CoA = 1,2-di-(9Z-octadecenoyl)-glycerol + CoA [RHEA:37915]
Member: retinol O-fatty-acyltransferase (EC 2.3.1.76); diacylglycerol O-acyltransferase (EC 2.3.1.20). Genes: LOC112054296 (A0A6J1P171)
  1,3-di-(9Z-octadecenoyl)-glycerol + (9Z)-octadecenoyl-CoA = 1,2,3-tri-(9Z-octadecenoyl)-glycerol + CoA [RHEA:38435]
  1-O-(9Z-octadecyl)-3-(9Z-octadecenoyl)-glycerol + (9Z)-octadecenoyl-CoA = 1-O-(9Z-octadecenyl)-2,3-di-(9Z-octadecenoyl)glycerol + CoA [RHEA:55344]
  all-trans-retinol + hexadecanoyl-CoA = all-trans-retinyl hexadecanoate + CoA [RHEA:38175]
  hexadecane-1,2-diol + hexadecanoyl-CoA = 2-hydroxyhexadecyl hexadecanoate + CoA [RHEA:38171]
  1,2-di-(9Z-octadecenoyl)-glycerol + (9Z)-octadecenoate + H(+) = 1,2,3-tri-(9Z-octadecenoyl)-glycerol + H2O [RHEA:38379]
  all-trans-retinol + an acyl-CoA = an all-trans-retinyl ester + CoA [RHEA:11488]
  2,3-di-(9Z)-octadecenoyl-sn-glycerol + (9Z)-octadecenoyl-CoA = 1,2,3-tri-(9Z-octadecenoyl)-glycerol + CoA [RHEA:38439]
  hexadecan-1-ol + hexadecanoyl-CoA = hexadecyl hexadecanoate + CoA [RHEA:38167]
  an acyl-CoA + a 1,2-diacyl-sn-glycerol = a triacyl-sn-glycerol + CoA [RHEA:10868]
  hexadecane-1,2-diol + 2 hexadecanoyl-CoA = 1,2-O,O-dihexadecanoyl-1,2-hexadecanediol + 2 CoA [RHEA:38211]
  2-(9Z-octadecenoyl)-glycerol + (9Z)-octadecenoyl-CoA = 1,2-di-(9Z-octadecenoyl)-sn-glycerol + CoA [RHEA:37911]
  1-(9Z-octadecenoyl)-glycerol + (9Z)-octadecenoyl-CoA = 1,2-di-(9Z-octadecenoyl)-glycerol + CoA [RHEA:37915]
  13-cis-retinol + hexadecanoyl-CoA = 13-cis-retinyl hexadecanoate + CoA [RHEA:55296]
  1-octadecanoyl-2-(5Z,8Z,11Z,14Z-eicosatetraenoyl)-sn-glycerol + (9Z)-octadecenoyl-CoA = 1-octadecanoyl-2-(5Z,8Z,11Z,14Z)-eicosatetraenoyl-3-(9Z)-octadecenoyl-sn-glycerol + CoA [RHEA:38307]
  2-(9Z-octadecenoyl)-glycerol + hexadecanoyl-CoA = 1-hexadecanoyl-2-(9Z-octadecenoyl)-sn-glycerol + CoA [RHEA:38071]
  1,2-di-(9Z-octadecenoyl)-sn-glycerol + hexadecanoyl-CoA = 1,2-di-(9Z)-octadecenoyl-3-hexadecanoyl-sn-glycerol + CoA [RHEA:38163]
  1,2-di-(9Z-octadecenoyl)-sn-glycerol + (9Z)-octadecenoyl-CoA = 1,2,3-tri-(9Z-octadecenoyl)-glycerol + CoA [RHEA:38219]
  1-O-(9Z-octadecenyl)-glycerol + (9Z)-octadecenoyl-CoA = 1-O-(9Z-octadecyl)-3-(9Z-octadecenoyl)-glycerol + CoA [RHEA:55340]
